A KEGG organism pathway
Organism: Allocoleopsis franciscana (Prokaryotes > Bacteria > Cyanobacteriota > Allocoleopsis)
The steps and any description are KEGG's general ones. This genome's genes are matched to them by orthology.

Reaction sequence 1 (genes listed for only part of it)
1. Tetrahydrofolate <=> 5,10-Methylenetetrahydrofolate. 5,10-Methylenetetrahydrofolate + Glycine + H2O <=> Tetrahydrofolate + L-Serine (R00945, EC 2.1.2.1). Catalysed by glycine hydroxymethyltransferase: Mic7113_3867.
2. 5,10-Methylenetetrahydrofolate <=> 5,10-Methenyltetrahydrofolate. 5,10-Methylenetetrahydrofolate + NADP+ <=> 5,10-Methenyltetrahydrofolate + NADPH (R01220, EC 1.5.1.5). Catalysed by methylenetetrahydrofolate dehydrogenase (NADP+) / methenyltetrahydrofolate cyclohydrolase: Mic7113_3198.
3. 5,10-Methenyltetrahydrofolate <=> 10-Formyltetrahydrofolate. 5,10-Methenyltetrahydrofolate + H2O <=> 10-Formyltetrahydrofolate + H+ (R01655, EC 3.5.4.9). Catalysed by methylenetetrahydrofolate dehydrogenase (NADP+) / methenyltetrahydrofolate cyclohydrolase: Mic7113_3198.
4. 10-Formyltetrahydrofolate <=> Tetrahydrofolate. Reaction R00943. No gene is listed for this step.

Further reactions
  5-Methyltetrahydrofolate <=> Tetrahydrofolate. 5-Methyltetrahydrofolate + L-Homocysteine <=> Tetrahydrofolate + L-Methionine (R00946, EC 2.1.1.13). Catalysed by 5-methyltetrahydrofolate--homocysteine methyltransferase: Mic7113_2842.
  Tetrahydrofolate <=> 5,10-Methylenetetrahydrofolate. [Protein]-S8-aminomethyldihydrolipoyllysine + Tetrahydrofolate <=> Dihydrolipoylprotein + 5,10-Methylenetetrahydrofolate + Ammonia (R04125, EC 2.1.2.10). Catalysed by glycine cleavage system T protein (aminomethyltransferase): Mic7113_2512.
  Dihydrofolate <=> Tetrahydrofolate. Tetrahydrofolate + NAD+ <=> Dihydrofolate + NADH + H+ (R00936, EC 1.5.1.3). Catalysed by dihydrofolate reductase: Mic7113_2650.
  Dihydrofolate <=> Tetrahydrofolate. Tetrahydrofolate + NADP+ <=> Dihydrofolate + NADPH + H+ (R00939, EC 1.5.1.3). Catalysed by dihydrofolate reductase: Mic7113_2650.
  5,10-Methylenetetrahydrofolate <=> Tetrahydrofolate. 5,10-Methylenetetrahydrofolate + dUMP + NADPH + H+ <=> Tetrahydrofolate + dTMP + NADP+ (R06613, EC 2.1.1.148). Catalysed by thymidylate synthase (FAD): Mic7113_4632.
  5,10-Methylenetetrahydrofolate => 5-Methyltetrahydrofolate. 5-Methyltetrahydrofolate + NAD+ <=> 5,10-Methylenetetrahydrofolate + NADH + H+ (R07168, EC 1.5.1.54). Catalysed by methylenetetrahydrofolate reductase (NADH): Mic7113_0328.
  5,10-Methenyltetrahydrofolate => Folinic acid. Folinic acid <=> 5,10-Methenyltetrahydrofolate + H2O (R02300, EC 2.1.2.10). Catalysed by glycine cleavage system T protein (aminomethyltransferase): Mic7113_2512.
  Folinic acid => 5,10-Methenyltetrahydrofolate. ATP + Folinic acid + H+ <=> ADP + Orthophosphate + 5,10-Methenyltetrahydrofolate (R02301, EC 6.3.3.2). Catalysed by 5-formyltetrahydrofolate cyclo-ligase: Mic7113_2906, Mic7113_3844.
  5,10-Methenyltetrahydrofolate => Tetrahydrofolate. 5'-Phosphoribosylglycinamide + 5,10-Methenyltetrahydrofolate + H2O <=> 5'-Phosphoribosyl-N-formylglycinamide + Tetrahydrofolate (R04326, EC 2.1.2.2). Catalysed by phosphoribosylglycinamide formyltransferase 1: Mic7113_3255.
  10-Formyltetrahydrofolate => Tetrahydrofolate. 10-Formyltetrahydrofolate + H2O <=> Formate + Tetrahydrofolate (R00944, EC 3.5.1.10). Catalysed by formyltetrahydrofolate deformylase: Mic7113_0064.
  10-Formyltetrahydrofolate => Tetrahydrofolate. L-Methionyl-tRNA + 10-Formyltetrahydrofolate <=> Tetrahydrofolate + N-Formylmethionyl-tRNA (R03940, EC 2.1.2.9). Catalysed by methionyl-tRNA formyltransferase: Mic7113_0804.
  10-Formyltetrahydrofolate <=> Tetrahydrofolate. 10-Formyltetrahydrofolate + 5'-Phosphoribosylglycinamide <=> Tetrahydrofolate + 5'-Phosphoribosyl-N-formylglycinamide (R04325, EC 2.1.2.2). Catalysed by phosphoribosylglycinamide formyltransferase 1: Mic7113_3255.
  10-Formyltetrahydrofolate <=> Tetrahydrofolate. 10-Formyltetrahydrofolate + 1-(5'-Phosphoribosyl)-5-amino-4-imidazolecarboxamide <=> Tetrahydrofolate + 1-(5'-Phosphoribosyl)-5-formamido-4-imidazolecarboxamide (R04560, EC 2.1.2.3). Catalysed by phosphoribosylaminoimidazolecarboxamide formyltransferase / IMP cyclohydrolase: Mic7113_0742.
  Folate => Tetrahydrofolate. Tetrahydrofolate + 2 NAD+ <=> Folate + 2 NADH + 2 H+ (R00937, EC 1.5.1.3). Catalysed by dihydrofolate reductase: Mic7113_2650.
  Folate => Tetrahydrofolate. Tetrahydrofolate + 2 NADP+ <=> Folate + 2 NADPH + 2 H+ (R00940, EC 1.5.1.3). Catalysed by dihydrofolate reductase: Mic7113_2650.
  Folate <=> Dihydrofolate. Dihydrofolate + NAD+ <=> Folate + NADH + H+ (R02235, EC 1.5.1.3). Catalysed by dihydrofolate reductase: Mic7113_2650.
  Folate <=> Dihydrofolate. Dihydrofolate + NADP+ <=> Folate + NADPH + H+ (R02236, EC 1.5.1.3). Catalysed by dihydrofolate reductase: Mic7113_2650.

Name of this pathway: One carbon pool by folate - Allocoleopsis franciscana
KEGG pathway mic00670
Class: Metabolism > Metabolism of cofactors and vitamins

Modules complete in this genome
  Tetrahydrofolate biosynthesis, GTP => THF (M00126)
  Glycine cleavage system (M00621)
